Organism: Colletotrichum sidae. Proteins placed by automatic annotation (unreviewed entries).

Sub-pathway: L-cysteine from L-homocysteine and L-serine
Step 1 of 2: cystathionine beta-synthase (EC 4.2.1.22). Genes: CYS4 (C8034_v007835, A0A4R8T296)
  L-homocysteine + L-serine = L,L-cystathionine + H2O [RHEA:10112]

Pathway: L-cysteine biosynthesis (amino-acid biosynthesis) in Colletotrichum sidae.
